Regulon: LPERR02G08320 targets
Species: Leersia perrieri
Database: PlantRegMap
Method: promoter scan with the factor's binding motif, no further support

Genes with the motif in their promoter (345):
EPlLPEG00000000828, EPlLPEG00000001020, EPlLPEG00000001055, EPlLPEG00000001087, EPlLPEG00000001379, EPlLPEG00000001462, EPlLPEG00000001571, EPlLPEG00000001618, EPlLPEG00000001696, EPlLPEG00000001776, EPlLPEG00000001833, EPlLPEG00000001852, EPlLPEG00000001853, EPlLPEG00000001968, EPlLPEG00000001988, LPERR01G00140, LPERR01G02920, LPERR01G03070, LPERR01G03830, LPERR01G04860, LPERR01G04930, LPERR01G05640, LPERR01G06390, LPERR01G07520, LPERR01G08590,
LPERR01G09070, LPERR01G09220, LPERR01G09990, LPERR01G10290, LPERR01G12520, LPERR01G12990, LPERR01G13090, LPERR01G13370, LPERR01G13440, LPERR01G16960, LPERR01G17830, LPERR01G19800, LPERR01G25790, LPERR01G27440, LPERR01G28310, LPERR01G28590, LPERR01G28910, LPERR01G29170, LPERR01G30390, LPERR01G31480, LPERR01G34290, LPERR01G34990, LPERR01G35460, LPERR01G36940, LPERR01G37040,
LPERR02G00970, LPERR02G02030, LPERR02G03930, LPERR02G06150, LPERR02G09640, LPERR02G10380, LPERR02G12220, LPERR02G15840, LPERR02G16300, LPERR02G17160, LPERR02G17580, LPERR02G18340, LPERR02G18540, LPERR02G21290, LPERR02G23060, LPERR02G23580, LPERR02G23930, LPERR02G23980, LPERR02G24100, LPERR02G24240, LPERR02G24680, LPERR02G25240, LPERR02G25490, LPERR02G26950, LPERR02G28110,
LPERR02G28120, LPERR02G28230, LPERR02G28890, LPERR02G29120, LPERR02G29200, LPERR02G29520, LPERR02G29690, LPERR02G30690, LPERR03G00380, LPERR03G00430, LPERR03G00940, LPERR03G01860, LPERR03G02730, LPERR03G03310, LPERR03G04550, LPERR03G07110, LPERR03G10030, LPERR03G10500, LPERR03G11060, LPERR03G12250, LPERR03G12260, LPERR03G12430, LPERR03G13350, LPERR03G13440, LPERR03G13900,
LPERR03G14170, LPERR03G16150, LPERR03G19510, LPERR03G19640, LPERR03G20160, LPERR03G20360, LPERR03G22890, LPERR03G23830, LPERR03G25890, LPERR03G25900, LPERR03G27710, LPERR03G27750, LPERR03G28330, LPERR03G31530, LPERR03G31550, LPERR03G32730, LPERR03G32750, LPERR03G32760, LPERR03G32870, LPERR03G33960, LPERR03G34060, LPERR04G00180, LPERR04G00840, LPERR04G01140, LPERR04G03310,
LPERR04G04700, LPERR04G04820, LPERR04G05140, LPERR04G06410, LPERR04G06620, LPERR04G07290, LPERR04G07780, LPERR04G08560, LPERR04G09280, LPERR04G10880, LPERR04G10990, LPERR04G11920, LPERR04G13860, LPERR04G18680, LPERR04G19890, LPERR04G20450, LPERR04G21550, LPERR04G21810, LPERR04G22590, LPERR04G24460, LPERR05G00800, LPERR05G01100, LPERR05G02620, LPERR05G02860, LPERR05G04060,
LPERR05G04910, LPERR05G05770, LPERR05G06310, LPERR05G07030, LPERR05G08650, LPERR05G09250, LPERR05G09750, LPERR05G10750, LPERR05G11840, LPERR05G13280, LPERR05G13440, LPERR05G17680, LPERR05G18420, LPERR05G18500, LPERR05G18840, LPERR05G20380, LPERR05G20610, LPERR05G21640, LPERR05G23390, LPERR05G23400, LPERR06G00700, LPERR06G01420, LPERR06G02040, LPERR06G02770, LPERR06G03460,
LPERR06G03470, LPERR06G03820, LPERR06G04960, LPERR06G05450, LPERR06G05470, LPERR06G05710, LPERR06G05760, LPERR06G05920, LPERR06G05980, LPERR06G07470, LPERR06G07660, LPERR06G08520, LPERR06G09150, LPERR06G09630, LPERR06G09670, LPERR06G12010, LPERR06G15380, LPERR06G15410, LPERR06G15670, LPERR06G18490, LPERR06G19400, LPERR06G19820, LPERR06G20830, LPERR06G21000, LPERR06G21520,
LPERR06G22750, LPERR06G23250, LPERR07G02800, LPERR07G04770, LPERR07G05420, LPERR07G06090, LPERR07G06340, LPERR07G07290, LPERR07G09710, LPERR07G10820, LPERR07G11080, LPERR07G11190, LPERR07G11240, LPERR07G12280, LPERR07G13750, LPERR07G14880, LPERR07G16400, LPERR07G16540, LPERR07G18840, LPERR07G18940, LPERR07G19660, LPERR07G20660, LPERR07G20710, LPERR07G20850, LPERR07G20860,
LPERR07G22750, LPERR07G23200, LPERR07G23450, LPERR07G23600, LPERR07G24190, LPERR08G01150, LPERR08G01450, LPERR08G03120, LPERR08G03140, LPERR08G03450, LPERR08G03480, LPERR08G03850, LPERR08G04110, LPERR08G04690, LPERR08G07350, LPERR08G07750, LPERR08G07760, LPERR08G07790, LPERR08G08030, LPERR08G08500, LPERR08G10650, LPERR08G11130, LPERR08G12150, LPERR08G12160, LPERR08G12800,
LPERR08G13140, LPERR08G13650, LPERR08G14140, LPERR08G15020, LPERR08G16090, LPERR08G17310, LPERR08G18360, LPERR08G18370, LPERR08G18460, LPERR08G19120, LPERR08G19260, LPERR08G20190, LPERR08G20310, LPERR09G00140, LPERR09G00990, LPERR09G02190, LPERR09G02310, LPERR09G02350, LPERR09G02450, LPERR09G02730, LPERR09G02750, LPERR09G03090, LPERR09G03640, LPERR09G05690, LPERR09G05770,
LPERR09G06570, LPERR09G06760, LPERR09G06910, LPERR09G07800, LPERR09G12800, LPERR09G15020, LPERR09G16030, LPERR10G05780, LPERR10G06440, LPERR10G06650, LPERR10G06920, LPERR10G07100, LPERR10G08140, LPERR10G08640, LPERR10G09410, LPERR10G09820, LPERR10G09940, LPERR10G10330, LPERR10G11750, LPERR10G12640, LPERR10G12690, LPERR10G13250, LPERR10G13280, LPERR10G13350, LPERR10G13670,
LPERR10G14760, LPERR10G14920, LPERR11G03170, LPERR11G05280, LPERR11G06300, LPERR11G06900, LPERR11G07630, LPERR11G07800, LPERR11G09120, LPERR11G09490, LPERR11G13010, LPERR11G13080, LPERR11G13330, LPERR11G16300, LPERR11G16310, LPERR11G16610, LPERR11G17680, LPERR11G17700, LPERR11G18140, LPERR11G18150, LPERR11G18680, LPERR12G00150, LPERR12G00500, LPERR12G00610, LPERR12G00620,
LPERR12G00800, LPERR12G03410, LPERR12G03550, LPERR12G04000, LPERR12G05270, LPERR12G07960, LPERR12G09400, LPERR12G09780, LPERR12G10310, LPERR12G13540, LPERR12G14330, LPERR12G15220, LPERR12G15540, LPERR12G15730, LPERR12G16330, LPERR12G16600, LPERR12G16750, MCM7, MED10, MLO
